L-lysine degradation via saccharopine pathway in Cohaesibacter marisflavi

Class: Amino-acid degradation. Proteins placed by automatic annotation (unreviewed entries).

Sub-pathway: glutaryl-CoA from L-lysine
Step 6 of 6: dihydrolipoyllysine-residue succinyltransferase (EC 2.3.1.61). Genes: SAMN04488056_111151 (A0A1I5JHF2)
  N(6)-[(R)-dihydrolipoyl]-L-lysyl-[protein] + succinyl-CoA = N(6)-[(R)-S(8)-succinyldihydrolipoyl]-L-lysyl-[protein] + CoA [RHEA:15213]
